Isopentenyl diphosphate biosynthesis via DXP pathway in Paraburkholderia xenovorans LB400

Class: Isoprenoid biosynthesis. Proteins placed by automatic annotation (unreviewed entries).

Sub-pathway: isopentenyl diphosphate from 1-deoxy-D-xylulose 5-phosphate
Step 5 of 6: (E)-4-hydroxy-3-methylbut-2-enyl-diphosphate synthase (flavodoxin) (EC 1.17.7.3). Genes: ispG (Bxe_A1594, Q13X28)
  (2E)-4-hydroxy-3-methylbut-2-enyl diphosphate + oxidized [flavodoxin] + H2O + 2 H(+) = 2-C-methyl-D-erythritol 2,4-cyclic diphosphate + reduced [flavodoxin] [RHEA:43604]
Step 6 of 6: 4-hydroxy-3-methylbut-2-enyl diphosphate reductase (EC 1.17.7.4). Genes: ispH (Bxe_A0820, Q13UX5)
  isopentenyl diphosphate + 2 oxidized [2Fe-2S]-[ferredoxin] + H2O = (2E)-4-hydroxy-3-methylbut-2-enyl diphosphate + 2 reduced [2Fe-2S]-[ferredoxin] + 2 H(+) [RHEA:24488]
  dimethylallyl diphosphate + 2 oxidized [2Fe-2S]-[ferredoxin] + H2O = (2E)-4-hydroxy-3-methylbut-2-enyl diphosphate + 2 reduced [2Fe-2S]-[ferredoxin] + 2 H(+) [RHEA:24825]
Step 6 of 6: 4-hydroxy-3-methylbut-2-enyl diphosphate reductase (EC 1.17.7.4). Genes: ispH (Bxe_B0018, Q13J33)
  dimethylallyl diphosphate + 2 oxidized [2Fe-2S]-[ferredoxin] + H2O = (2E)-4-hydroxy-3-methylbut-2-enyl diphosphate + 2 reduced [2Fe-2S]-[ferredoxin] + 2 H(+) [RHEA:24825]
  isopentenyl diphosphate + 2 oxidized [2Fe-2S]-[ferredoxin] + H2O = (2E)-4-hydroxy-3-methylbut-2-enyl diphosphate + 2 reduced [2Fe-2S]-[ferredoxin] + 2 H(+) [RHEA:24488]
